EMBL GEMs Arenitalea lutea P7 3 5: Glycolysis / Gluconeogenesis
Organism: Arenitalea lutea P7 3 5
22 reactions and 25 genes.
The model file names no subsystems; reactions are grouped by the subsystem or pathway that their identifiers have in BiGG, VMH, KEGG or MetaCyc, so a group may be only a fragment of its pathway.

1. Alcohol dehydrogenase (ethanol, NADP), EC 1.1.1.1, 1.1.1.184, 1.1.1.2
   Ethanol + Nicotinamide adenine dinucleotide phosphate <-> Acetaldehyde + H+ + Nicotinamide adenine dinucleotide phosphate - reduced  (cytosol)
   Genes: WP_019388773.1

2. Enolase, EC 4.2.1.11
   D-Glycerate 2-phosphate <-> H2O + Phosphoenolpyruvate  (cytosol)
   Genes: WP_019386296.1

3. Pyruvate kinase, EC 2.7.1.40
   ADP + H+ + Phosphoenolpyruvate -> ATP + Pyruvate  (cytosol)
   Genes: WP_019386855.1 or WP_019386858.1

4. Glucose-1-phosphatase, EC 3.1.3.10
   D-Glucose 1-phosphate + H2O -> D-Glucose + Phosphate  (periplasm)
   Genes: WP_019386921.1

5. Glucose-6-phosphate phosphatase, EC 3.1.3.9
   D-Glucose 6-phosphate + H2O -> D-Glucose + Phosphate  (cytosol)
   Genes: WP_019388180.1

6. Glycine-cleavage complex, EC 1.8.1.4
   Nicotinamide adenine dinucleotide + Dihydrolipolprotein -> H+ + Nicotinamide adenine dinucleotide - reduced + Lipoylprotein  (cytosol)
   Genes: WP_019388844.1

7. PEPCK re, EC 4.1.1.32
   GTP + Oxaloacetate -> CO2 + GDP + Phosphoenolpyruvate  (cytosol)
   Genes: WP_019386062.1

8. Glucose-6-phosphate isomerase, EC 5.3.1.9
   D-Glucose 6-phosphate <-> D-Fructose 6-phosphate  (cytosol)
   Genes: WP_019385951.1

9. Phosphofructokinase, EC 2.7.1.11
   ATP + D-Fructose 6-phosphate -> ADP + D-Fructose 1,6-bisphosphate + H+  (cytosol)
   Genes: WP_019386429.1

10. Fructose-bisphosphate aldolase, EC 4.1.2.13
   D-Fructose 1,6-bisphosphate <-> Dihydroxyacetone phosphate + Glyceraldehyde 3-phosphate  (cytosol)
   Genes: WP_019387900.1

11. Triose-phosphate isomerase, EC 5.3.1.1
   Dihydroxyacetone phosphate <-> Glyceraldehyde 3-phosphate  (cytosol)
   Genes: WP_019387991.1 or WP_019388787.1

12. Glyceraldehyde-3-phosphate dehydrogenase, EC 1.2.1.59
   Glyceraldehyde 3-phosphate + Nicotinamide adenine dinucleotide + Phosphate <-> 3-Phospho-D-glyceroyl phosphate + H+ + Nicotinamide adenine dinucleotide - reduced  (cytosol)
   Genes: WP_019386428.1 or WP_019386624.1 or WP_019387838.1

13. Glyceraldehyde-3-phosphate dehydrogenase (NAD(P)+) (phosphorylating), EC 1.2.1.59
   3-Phospho-D-glyceroyl phosphate + H+ + Nicotinamide adenine dinucleotide phosphate - reduced -> Glyceraldehyde 3-phosphate + Nicotinamide adenine dinucleotide phosphate + Phosphate  (cytosol)
   Genes: WP_019387838.1

14. Phosphoglycerate kinase, EC 2.7.2.3
   3-Phospho-D-glycerate + ATP <-> 3-Phospho-D-glyceroyl phosphate + ADP  (cytosol)
   Genes: WP_019387991.1

15. Fructose-bisphosphatase, EC 3.1.3.11
   D-Fructose 1,6-bisphosphate + H2O -> D-Fructose 6-phosphate + Phosphate  (cytosol)
   Genes: WP_019386784.1

16. Phosphofructokinase (ppi-dependent, EC 2.7.1.90
   D-Fructose 6-phosphate + Diphosphate -> D-Fructose 1,6-bisphosphate + H+ + Phosphate  (cytosol)
   Genes: WP_019388254.1

17. Phosphoglycerate mutase, EC 5.4.2.12
   D-Glycerate 2-phosphate <-> 3-Phospho-D-glycerate  (cytosol)
   Genes: WP_019387019.1 or WP_019387869.1

18. 1,4-alpha-glucan branching enzyme (glycogen -> bglycogen), EC 2.4.1.18
   Glycogen -> Branching glycogen  (cytosol)
   Genes: WP_019386924.1 or WP_019387696.1

19. Glycogen phosphorylase, EC 2.4.1.1
   Branching glycogen + Phosphate -> D-Glucose 1-phosphate  (cytosol)

20. Glucose-1-phosphate adenylyltransferase, EC 2.7.7.27
   ATP + D-Glucose 1-phosphate + H+ -> ADPglucose + Diphosphate  (cytosol)
   Genes: WP_019386921.1

21. Glycogen synthase (ADPGlc), EC 2.4.1.21
   ADPglucose -> ADP + Glycogen + H+  (cytosol)
   Genes: WP_019386403.1 or WP_019388469.1

22. Glycogen phosphorylase
   Glycogen + Phosphate -> D-Glucose 1-phosphate  (cytosol)
   Genes: WP_019386924.1 or WP_019387524.1